One subsystem of Gut microbiome atlas model msp_0531, a genome-scale metabolic model of unclassified Muribaculaceae (metagenomic species pangenome msp_0531): 19 reactions.
The model file names no subsystems; reactions are grouped by the subsystem or pathway that their identifiers have in BiGG, VMH, KEGG or MetaCyc, so a group may be only a fragment of its pathway.

1. UDPglucose 4-epimerase, EC 5.1.3.2
   UDP-glucose <-> UDP-galactose  (cytosol)

2. UDP-D-galactopyranose furanomutase, EC 5.4.99.9
   UDP-galactose <-> UDP-D-galacto-1,4-furanose  (cytosol)

3. Galactosylglycerol galactohydrolase, EC 3.2.1.22
   H2O + Galactosylglycerol -> Glycerol + Galactose  (cytosol)

4. ATP:D-galactose 1-phosphotransferase, EC 2.7.1.6
   ATP + Galactose -> ADP + D-Galactose 1-phosphate  (cytosol)

5. 1-alpha-D-Galactosyl-myo-inositol galactohydrolase, EC 3.2.1.22
   H2O + Galactinol -> Galactose + L-Inositol  (cytosol)

6. Epimelibiose galactohydrolase, EC 3.2.1.22
   H2O + Epimelibiose -> Galactose + D-Mannose  (cytosol)

7. Melibiitol galactohydrolase, EC 3.2.1.22
   H2O + Melibiitol -> Galactose + Sorbitol  (cytosol)

8. ATP:D-tagatose-6-phosphate 1-phosphotransferase, EC 2.7.1.11, 2.7.1.144, 2.7.1.145, 2.7.1.56
   ATP + D-Tagatose 6-phosphate -> ADP + D-Tagatose 1,6-biphosphate  (cytosol)

9. ITP:D-Tagatose 6-phosphate 1-phosphotransferase, EC 2.7.1.11
   ITP + D-Tagatose 6-phosphate <-> IDP + D-Tagatose 1,6-biphosphate  (cytosol)

10. CTP:D-Tagatose 6-phosphate 1-phosphotransferase, EC 2.7.1.11
   CTP + D-Tagatose 6-phosphate -> CDP + D-Tagatose 1,6-biphosphate  (cytosol)

11. UTP:D-Tagatose 6-phosphate 1-phosphotransferase, EC 2.7.1.11
   UTP + D-Tagatose 6-phosphate -> UDP + D-Tagatose 1,6-biphosphate  (cytosol)

12. a-galactosidase (stachyose), EC 3.2.1.22
   H2O + Stachyose -> Galactose + Melitose  (cytosol)

13. Raffinose galactohydrolase, EC 3.2.1.22
   H2O + Melitose -> Sucrose + Galactose  (cytosol)

14. alpha-D-Glucoside glucohydrolase, EC 3.2.1.20, 3.2.1.26, 3.2.1.48
   H2O + Sucrose -> D-Glucose + D-Fructose  (cytosol)

15. Raffinose fructohydrolase, EC 3.2.1.26
   H2O + Melitose -> D-Fructose + Melibiose  (cytosol)

16. alpha-D-Glucoside glucohydrolase, EC 3.2.1.20, 3.2.1.22
   H2O + Melibiose -> D-Glucose + Galactose  (cytosol)

17. Stachyose fructohydrolase, EC 3.2.1.26
   H2O + Stachyose -> D-Fructose + Manninotriose  (cytosol)

18. rxn03838, EC 3.2.1.22
   H2O + Manninotriose -> Galactose + Melibiose  (cytosol)

19. Protein-N(pai)-phosphohistidine:sugar N(pai)-phosphotransferase, EC 2.7.1.69
   H+ + Dulcose + Protein N-pros-phosphohistidine -> Galactitol 1-phosphate + Protein histidine  (cytosol)

Subsystem: Galactose metabolism